EMBL GEMs Paenibacillus taiwanensis DSM 18679: Lipids
Organism: Paenibacillus taiwanensis DSM 18679
7 reactions and 10 genes.
The model file names no subsystems; reactions are grouped by the subsystem or pathway that their identifiers have in BiGG, VMH, KEGG or MetaCyc, so a group may be only a fragment of its pathway.

1. Acetyl CoA C acyltransferase  decanoyl CoA (ACACT5r_1), EC 2.3.1.16
   Acetyl-CoA + Decanoyl CoA <-> 3-Oxododecanoyl-CoA + CoA  (cytosol)
   Genes: WP_051286964.1

2. Acetyl CoA C acyltransferase  dodecanoyl CoA (ACACT6r_1)
   Acetyl-CoA + Dodecanoyl CoA n C120CoA <-> 3-Oxotetradecanoyl-CoA + CoA  (cytosol)
   Genes: WP_051286964.1

3. Acyl CoA dehydrogenase  2 methylbutnoyl CoA (ACOAD20), EC 1.3.99.2
   O2 + 2 2-Methylbutanoyl-CoA -> 2 H2O + 2 Trans-2-Methylbut-2-enoyl-CoA  (cytosol)
   Genes: WP_028545241.1 or WP_084159179.1

4. Acyl CoA dehydrogenase  decanoyl CoA (ACOAD4_1), EC 1.1.1, 1.3.99.3
   NAD+ + Decanoyl CoA <-> Trans-Dec-2-enoyl-CoA + H+ + NADH  (cytosol)
   Genes: WP_084159179.1

5. Acyl CoA dehydrogenase  dodecanoyl CoA (ACOAD5_1)
   NAD+ + Dodecanoyl CoA n C120CoA <-> H+ + NADH + Trans Dodec 2 enoyl CoA  (cytosol)
   Genes: WP_084159179.1

6. 3 hydroxyacyl CoA dehydrogenase (HACOADr)
   NAD+ + 3-Hydroxy-2-methylpropanoate -> H+ + NADH + S Methylmalonate semialdehyde  (cytosol)
   Genes: WP_051287121.1

7. B-ketoacyl synthetase (n-C14:0) (KAS2), EC 2.3.1.41
   Acetyl-CoA + 17 H+ + 6 Malonyl-CoA + 12 NADPH -> 6 CO2 + 7 CoA + 5 H2O + 12 NADP+ + Tetradecanoate (n-C14:0)  (cytosol)
   Genes: WP_028545115.1 and WP_028545116.1 and WP_028545118.1 and WP_028545378.1 and WP_028547023.1 and WP_036696041.1

Genes: WP_051286964.1, WP_028545241.1, WP_084159179.1, WP_051287121.1, WP_028545115.1, WP_028545116.1, WP_028545118.1, WP_028545378.1, WP_028547023.1, WP_036696041.1